Glycerolipid metabolism in Glossina pallidipes

Class: Lipid metabolism. Proteins placed by automatic annotation (unreviewed entries).

Member: diacylglycerol O-acyltransferase (EC 2.3.1.20); retinol O-fatty-acyltransferase (EC 2.3.1.76). Genes: GPAI034428 (A0A1B0A4Q7)
  2-(9Z-octadecenoyl)-glycerol + (9Z)-octadecenoyl-CoA = 1,2-di-(9Z-octadecenoyl)-sn-glycerol + CoA [RHEA:37911]
  1-(9Z-octadecenoyl)-glycerol + (9Z)-octadecenoyl-CoA = 1,2-di-(9Z-octadecenoyl)-glycerol + CoA [RHEA:37915]
  all-trans-retinol + hexadecanoyl-CoA = all-trans-retinyl hexadecanoate + CoA [RHEA:38175]
  an acyl-CoA + a 1,2-diacyl-sn-glycerol = a triacyl-sn-glycerol + CoA [RHEA:10868]
  1,3-di-(9Z-octadecenoyl)-glycerol + (9Z)-octadecenoyl-CoA = 1,2,3-tri-(9Z-octadecenoyl)-glycerol + CoA [RHEA:38435]
  1,2-di-(9Z-octadecenoyl)-sn-glycerol + hexadecanoyl-CoA = 1,2-di-(9Z)-octadecenoyl-3-hexadecanoyl-sn-glycerol + CoA [RHEA:38163]
  hexadecane-1,2-diol + 2 hexadecanoyl-CoA = 1,2-O,O-dihexadecanoyl-1,2-hexadecanediol + 2 CoA [RHEA:38211]
  13-cis-retinol + hexadecanoyl-CoA = 13-cis-retinyl hexadecanoate + CoA [RHEA:55296]
  all-trans-retinol + an acyl-CoA = an all-trans-retinyl ester + CoA [RHEA:11488]
  hexadecane-1,2-diol + hexadecanoyl-CoA = 2-hydroxyhexadecyl hexadecanoate + CoA [RHEA:38171]
  1-O-(9Z-octadecyl)-3-(9Z-octadecenoyl)-glycerol + (9Z)-octadecenoyl-CoA = 1-O-(9Z-octadecenyl)-2,3-di-(9Z-octadecenoyl)glycerol + CoA [RHEA:55344]
  hexadecan-1-ol + hexadecanoyl-CoA = hexadecyl hexadecanoate + CoA [RHEA:38167]
  1,2-di-(9Z-octadecenoyl)-sn-glycerol + (9Z)-octadecenoyl-CoA = 1,2,3-tri-(9Z-octadecenoyl)-glycerol + CoA [RHEA:38219]
  1-O-(9Z-octadecenyl)-glycerol + (9Z)-octadecenoyl-CoA = 1-O-(9Z-octadecyl)-3-(9Z-octadecenoyl)-glycerol + CoA [RHEA:55340]
  1-octadecanoyl-2-(5Z,8Z,11Z,14Z-eicosatetraenoyl)-sn-glycerol + (9Z)-octadecenoyl-CoA = 1-octadecanoyl-2-(5Z,8Z,11Z,14Z)-eicosatetraenoyl-3-(9Z)-octadecenoyl-sn-glycerol + CoA [RHEA:38307]
  2-(9Z-octadecenoyl)-glycerol + hexadecanoyl-CoA = 1-hexadecanoyl-2-(9Z-octadecenoyl)-sn-glycerol + CoA [RHEA:38071]
  2,3-di-(9Z)-octadecenoyl-sn-glycerol + (9Z)-octadecenoyl-CoA = 1,2,3-tri-(9Z-octadecenoyl)-glycerol + CoA [RHEA:38439]
  1,2-di-(9Z-octadecenoyl)-glycerol + (9Z)-octadecenoate + H(+) = 1,2,3-tri-(9Z-octadecenoyl)-glycerol + H2O [RHEA:38379]
Member: diacylglycerol kinase (ATP) (EC 2.7.1.107); ceramide kinase (EC 2.7.1.138); acylglycerol kinase (EC 2.7.1.94). Genes: GPAI022225 (A0A1A9ZQW2)
  1,2-di-(9Z-octadecenoyl)-sn-glycerol + ATP = 1,2-di-(9Z-octadecenoyl)-sn-glycero-3-phosphate + ADP + H(+) [RHEA:40327]
  a 1,2-diacyl-sn-glycerol + ATP = a 1,2-diacyl-sn-glycero-3-phosphate + ADP + H(+) [RHEA:10272]
  an N-acylsphing-4-enine + ATP = an N-acylsphing-4-enine 1-phosphate + ADP + H(+) [RHEA:17929]
  a 2-acylglycerol + ATP = a 2-acyl-sn-glycerol 3-phosphate + ADP + H(+) [RHEA:39847]
  a 1-acyl-sn-glycerol + ATP = a 1-acyl-sn-glycero-3-phosphate + ADP + H(+) [RHEA:33747]
  1-(5Z,8Z,11Z,14Z-eicosatetraenoyl)-sn-glycerol + ATP = 1-(5Z,8Z,11Z,14Z-eicosatetraenoyl)-sn-glycero-3-phosphate + ADP + H(+) [RHEA:43328]
  1-(9Z-octadecenoyl)-sn-glycerol + ATP = 1-(9Z-octadecenoyl)-sn-glycero-3-phosphate + ADP + H(+) [RHEA:41079]
  1-hexadecanoyl-sn-glycerol + ATP = 1-hexadecanoyl-sn-glycero-3-phosphate + ADP + H(+) [RHEA:43308]
  N-(hexanoyl)sphing-4-enine + ATP = N-hexanoylsphing-4-enine 1-phosphate + ADP + H(+) [RHEA:43312]
  2-(5Z,8Z,11Z,14Z-eicosatetraenoyl)-glycerol + ATP = 2-(5Z,8Z,11Z,14Z-eicosatetraenoyl)-sn-glycero-3-phosphate + ADP + H(+) [RHEA:43316]
  a monoacylglycerol + ATP = a monoacyl-sn-glycero-3-phosphate + ADP + H(+) [RHEA:19293]
